Target: Mydgf
Organism: Rattus norvegicus (translated from human by orthology)
Evidence: text mining, prediction, high-throughput screens or automatic expansion of pathway diagrams; not curated as such by hand
Identifier: A0A8I5ZTQ0

Text-mined or predicted regulation:
Transcription factors without a cited paper, each regulates transcription of Mydgf: A0A8I5ZMQ8, Egr1, Ets1, Hnf4a, Tfap2c [PAZAR, DoRothEA confidence D]; Fos [JASPAR, PAZAR, DoRothEA confidence C]